# Base excision repair - Aeromonas sanarellii
KEGG pathway asaa03410
Organism: Aeromonas sanarellii (Prokaryotes > Bacteria > other Gammaproteobacteria > Aeromonas)
The steps and any description are KEGG's general ones. This genome's genes are matched to them by orthology.
Class: Genetic Information Processing > Replication and repair

Base excision repair (BER) is the predominant DNA damage repair pathway for the processing of small base lesions, derived from oxidation and alkylation damages. BER is normally defined as DNA repair initiated by lesion-specific DNA glycosylases and completed by either of the two sub-pathways: short-patch BER where only one nucleotide is replaced and long-patch BER where 2-13 nucleotides are replaced. Each sub-pathway of BER relies on the formation of protein complexes that assemble at the site of the DNA lesion and facilitate repair in a coordinated fashion. This process of complex formation appears to provide an increase in specificity and efficiency to the BER pathway, thereby facilitating the maintenance of genome integrity by preventing the accumulation of highly toxic repair intermediates.

## Genes
- nth (KXJ75_09130): endonuclease III [K10773; EC 3.2.2.-, 4.2.99.18]
- ung (KXJ75_06530): uracil-DNA glycosylase [K03648; EC 3.2.2.27]
- mutM (KXJ75_23790): bifunctional DNA-formamidopyrimidine glycosylase/DNA-(apurinic or apyrimidinic site) lyase [K10563; EC 3.2.2.23, 4.2.99.18]
- KXJ75_18790: helix-turn-helix domain-containing protein [K13529; EC 3.2.2.21]
- KXJ75_23980: DNA-3-methyladenine glycosylase I [K01246; EC 3.2.2.20]
- xthA (KXJ75_16385): exodeoxyribonuclease III [K01142; EC 3.1.11.2]
- nfo (KXJ75_11230): deoxyribonuclease IV [K01151; EC 3.1.21.2]
- polA (KXJ75_00655): DNA polymerase I [K02335; EC 2.7.7.7]
- recJ (KXJ75_05670): single-stranded-DNA-specific exonuclease RecJ [K07462; EC 3.1.-.-]
- ligA (KXJ75_17565): NAD-dependent DNA ligase LigA [K01972; EC 6.5.1.2]
